One subsystem of AGORA2 Intestinimonas butyriciproducens ERR1022450, a genome-scale metabolic model of Intestinimonas butyriciproducens ERR1022450, version 2.01: 11 reactions and 14 genes.
Reactions are grouped by the subsystem they have in other AGORA2 strains.

reaction | equation | compartment | EC | gene rule | PMID
5aizc decarboxylase | 5-amino-1-(5-phospho-D-ribosyl)imidazole-4-carboxylate + H+ => 5-amino-1-(5-phospho-D-ribosyl)imidazole + CO2 | cytoplasm | 4.1.1.21 | (unknown gene and ERR1022450.contigs.RAST.CDS.3883) or ERR1022450.contigs.RAST.CDS.3883 | -
adenosine hydrolase | Adenosine + H2O => Adenine + D-ribose | cytoplasm | 3.2.2.8 | ERR1022450.contigs.RAST.CDS.1758 | -
Purine-Nucleoside Phosphorylase (Deoxyadenosine) | 2-deoxyadenosine + phosphate <=> 2-Deoxy-D-ribose 1-phosphate + Adenine | cytoplasm | 2.4.2.1 | ERR1022450.contigs.RAST.CDS.2396 | -
Purine-Nucleoside Phosphorylase (Deoxyguanosine) | Deoxyguanosine + phosphate <=> 2-Deoxy-D-ribose 1-phosphate + Guanine | cytoplasm | 2.4.2.1, 2.4.2.4 | ERR1022450.contigs.RAST.CDS.2396 | -
Purine-Nucleoside Phosphorylase (Deoxyinosine) | Deoxyinosine + phosphate <=> 2-Deoxy-D-ribose 1-phosphate + Hypoxanthine | cytoplasm | 2.4.2.1, 2.4.2.4 | ERR1022450.contigs.RAST.CDS.2396 | -
Purine-Nucleoside Phosphorylase (Inosine) | Inosine + phosphate <=> Hypoxanthine + alpha-D-Ribose 1-phosphate | cytoplasm | 2.4.2.1, 2.4.2.15 | ERR1022450.contigs.RAST.CDS.2396 | -
Purine-Nucleoside Phosphorylase (Guanosine) | Guanosine + phosphate <=> Guanine + alpha-D-Ribose 1-phosphate | cytoplasm | 2.4.2.1, 2.4.2.15 | ERR1022450.contigs.RAST.CDS.2396 | -
Guanine Deaminase | Guanine + H2O + H+ => Ammonium + Xanthine | cytoplasm | 3.5.4.3 | ERR1022450.contigs.RAST.CDS.3173 | -
xanthine phosphoribosyltransferase | 5-Phospho-alpha-D-ribose 1-diphosphate + Xanthine => Diphosphate + Xanthosine 5-phosphate | cytoplasm | 2.4.2.22, 2.4.2.8 | ERR1022450.contigs.RAST.CDS.1213 or ERR1022450.contigs.RAST.CDS.2035 or ERR1022450.contigs.RAST.CDS.3065 | -
Xanthine:NAD+ Oxidoreductase | H2O + NAD+ + Xanthine => H+ + NADH + Urate | cytoplasm | 1.17.1.4 | (ERR1022450.contigs.RAST.CDS.48 or ERR1022450.contigs.RAST.CDS.559) and (ERR1022450.contigs.RAST.CDS.559 or ERR1022450.contigs.RAST.CDS.46) and ERR1022450.contigs.RAST.CDS.47 | -
5-Nucleotidase (IMP) | H2O + IMP => Inosine + phosphate | cytoplasm | 3.1.3.5, 3.1.3.99 | ERR1022450.contigs.RAST.CDS.977 or ERR1022450.contigs.RAST.CDS.978 or ERR1022450.contigs.RAST.CDS.3288 | -

Subsystem: Purine catabolism